One subsystem of EMBL GEMs Cellulomonas cellasea DSM 20118, a genome-scale metabolic model of Cellulomonas cellasea DSM 20118: 15 reactions and 10 genes.
The model file names no subsystems; reactions are grouped by the subsystem or pathway that their identifiers have in BiGG, VMH, KEGG or MetaCyc, so a group may be only a fragment of its pathway.

1. Alkaline phosphatase  Dihydroneopterin, EC 3.1.3.1
   2-Amino-4-hydroxy-6-(erythro-1,2,3-trihydroxypropyl)dihydropteridine triphosphate + 3 H2O => Dihydroneopterin + 2 H+ + 3 Phosphate  (cytosol)
   Genes: WP_084142965.1

2. Folate reductase, EC 1.5.1.3
   NADPH + Folate => 7,8-Dihydrofolate + NADP+  (cytosol)
   Genes: WP_034628150.1

3. Glycolaldehyde dehydrogenase, EC 1.2.1.21
   Glycolaldehyde + H2O + NAD+ => Glycolate + 2 H+ + NADH  (cytosol)
   Genes: WP_052103373.1

4. 2-amino-4-hydroxy-6-hydroxymethyldihydropteridine diphosphokinase
   ATP + 2 Amino 4 hydroxy 6 hydroxymethyl 7 8 dihydropteridine => AMP + H+ + 2 Amino 4 hydroxy 6 hydroxymethyl 7 8 dihydropteridine diphosphate  (cytosol)

5. Dihydropteroate synthase, EC 2.5.1.15
   4-Aminobenzoate + 2 Amino 4 hydroxy 6 hydroxymethyl 7 8 dihydropteridine diphosphate => Dihydropteroate + Diphosphate  (cytosol)
   Genes: WP_084142859.1

6. Aminomethyltransferase, EC 2.1.2.10
   5-Formyltetrahydrofolate + H+ => H2O + 5,10-Methenyltetrahydrofolate  (cytosol)
   Genes: WP_034625281.1 or WP_034635359.1

7. Methenyltetrahydrofolate cyclohydrolase, EC 3.5.4.9
   H2O + 5,10-Methenyltetrahydrofolate <=> 10-Formyltetrahydrofolate + H+  (cytosol)
   Genes: WP_034629543.1

8. Formyltetrahydrofolate deformylase, EC 3.5.1.10
   10-Formyltetrahydrofolate + H2O => Formate + H+ + 5,6,7,8-Tetrahydrofolate  (cytosol)
   Genes: WP_034631167.1

9. Glycine Cleavage System, EC 2.1.2.10
   Glycine + NAD+ + 5,6,7,8-Tetrahydrofolate => CO2 + 5,10-Methylenetetrahydrofolate + NADH + Ammonium  (cytosol)
   Genes: WP_034625277.1

10. Methylenetetrahydrofolate dehydrogenase (NADP), EC 1.5.1.5
   5,10-Methylenetetrahydrofolate + NADP+ <=> 5,10-Methenyltetrahydrofolate + NADPH  (cytosol)
   Genes: WP_034629543.1

11. Tetrahydrofolate aminomethyltransferase, EC 2.1.2.10
   H2O + 5,10-Methenyltetrahydrofolate => 5-Formyltetrahydrofolate + H+  (cytosol)

12. Methylenetetrahydrofolate dehydrogenase  NAD, EC 1.5.1.15
   5,10-Methylenetetrahydrofolate + NAD+ => 5,10-Methenyltetrahydrofolate + NADH  (cytosol)
   Genes: WP_034629543.1

13. 5,10-methylenetetrahydrofolate reductase (NADH), EC 1.5.1.20
   2 H+ + 5,10-Methylenetetrahydrofolate + NADH => 5-Methyltetrahydrofolate + NAD+  (cytosol)
   Genes: WP_084142465.1

14. 5,10-methylenetetrahydrofolate reductase (NADH), EC 1.5.1.20
   H+ + 5,10-Methylenetetrahydrofolate + NADH => 5-Methyltetrahydrofolate + NAD+  (cytosol)
   Genes: WP_084142465.1

15. 5 10 methylenetetrahydrofolatereductase  NADPH, EC 1.5.1.20
   2 H+ + 5,10-Methylenetetrahydrofolate + NADPH => 5-Methyltetrahydrofolate + NADP+  (cytosol)
   Genes: WP_084142465.1

Subsystem: Folate Metabolism